traumatin and (Z)-3-hexen-1-yl acetate biosynthesis

Organism: Phyllostachys edulis
Source: MosobambooCyc enzyme list, placed on PMN pathways by enzyme name (computationally predicted pathway/genome database)

Reactions in order:
1. dioxygen + α-linolenate => 13(S)-HPOTE (EC 1.13.11.12; RXN-1321)
   enzyme: linolenate 13S-lipoxygenase, encoded by PH02Gene05507, PH02Gene33718, PH02Gene34185, PH02Gene10309, PH02Gene44707, PH02Gene18247, PH02Gene42403, PH02Gene40701, PH02Gene02158, PH02Gene47636, PH02Gene47635
2. 13(S)-HPOTE => (9Z)-12-oxo-dodec-9-enoate + (Z)-3-hexanal (EC 4.2.1.M19, 4.2.1.M17; RXN-1345)
   enzyme: 13-HPOTE lyase, encoded by PH02Gene37268, PH02Gene15509
3. (Z)-3-hexanal => (E)-2-hexenal (RXN-1346; spontaneous)
4. (E)-2-hexenal + NADPH + H+ => (E)-2-hexenol + NADP+ (EC 1.1.1.2; RXN-12299)
   enzyme: trans-2-hexenal reductase, encoded by PH02Gene11148, PH02Gene14089, PH02Gene29190, PH02Gene29191, PH02Gene31433, PH02Gene04296, PH02Gene08726, PH02Gene08727, PH02Gene16690, PH02Gene25940, PH02Gene18285, PH02Gene36508, PH02Gene36509
5. (Z)-3-hexanal + NADH + H+ => (Z)-hex-3-en-ol + NAD+ (RXN-1347)
   no enzyme is linked to this step in the database
   follows step 2
6. acetyl-CoA + (Z)-hex-3-en-ol => (3Z)-hex-3-en-1-yl acetate + coenzyme A (EC 2.3.1.195; RXN-11852)
   no enzyme is linked to this step in the database
7. linoleate + dioxygen => (13S)-HPODE (EC 1.13.11.12; LIPOXYGENASE-RXN)
   enzyme: linoleate 13S-lipoxygenase, encoded by PH02Gene05507, PH02Gene33718, PH02Gene34185, PH02Gene10309, PH02Gene44707, PH02Gene18247, PH02Gene42403, PH02Gene40701, PH02Gene02158, PH02Gene47636, PH02Gene47635
8. (13S)-HPODE => (9Z)-12-oxo-dodec-9-enoate + 1-hexanal (EC 4.2.1.M19, 4.2.1.M17; HYDROHEX-RXN)
   enzyme: 13-HPODE lyase, encoded by PH02Gene37268, PH02Gene15509
9. (9Z)-12-oxo-dodec-9-enoate => traumatin (RXN-1349)
   no enzyme is linked to this step in the database
   follows step 2

Genes (26): PH02Gene05507, PH02Gene33718, PH02Gene34185, PH02Gene10309, PH02Gene44707, PH02Gene18247, PH02Gene42403, PH02Gene40701, PH02Gene02158, PH02Gene47636, PH02Gene47635, PH02Gene37268, PH02Gene15509, PH02Gene11148, PH02Gene14089, PH02Gene29190, PH02Gene29191, PH02Gene31433, PH02Gene04296, PH02Gene08726, PH02Gene08727, PH02Gene16690, PH02Gene25940, PH02Gene18285, PH02Gene36508, PH02Gene36509

Identifier: PWY-5410
Synonyms: 13-lipoxygenase and 13-hydroperoxide lyase pathway; 13-LOX and 13-HPL pathway
Pathway class: Fatty Acid Derivative Biosynthesis
Evidence in the reference record: experimental
References: PMID 1221977, 11828481, 7567995, 9701595

Summary (from the reference record of this pathway):
Lipoxygenases (LOX) are ubiquitous enzymes in eukaryotes. Depending on the positional specificities, they are further classified as 9-LOX and 13-LOX, converting poly unsaturated fatty acids to 9-hydroperoxides and 13-hydroperoxides, respectively. In plants, most reported LOXs are 13-LOXs, which is important in the biosynthesis of the plant hormone jasmonic acid (jasmonic acid biosynthesis). The hydroperoxide intermediates can be converted to aldehydes and oxoacids by hydroperoxide lyases (HPL). HPLs are divided into two groups, 9-HPL and 13-HPL, depending on their substrate preferences, either being 9-hydroperoxides, or 13-hydroperoxides. 13-HPL activity has been detected in many plants. It leads to the biosynthesis of the regulatory molecule traumatin (12-oxo-trans-10-dodecenoate). In addition, the aldehydes and alcohols produced by 13-HPL give the flavors and tastes to plants, such as the cucumber odor.
